One subsystem of Gut microbiome atlas model msp_0594, a genome-scale metabolic model of Phascolarctobacterium sp. CAG:266 (metagenomic species pangenome msp_0594): 10 reactions.
The model file names no subsystems; reactions are grouped by the subsystem or pathway that their identifiers have in BiGG, VMH, KEGG or MetaCyc, so a group may be only a fragment of its pathway.

1. ATP:4-amino-5-hydroxymethyl-2-methylpyrimidine 5-phosphotransferase, EC 2.7.1.49
   ATP + Toxopyrimidine => ADP + 4-Amino-5-phosphomethyl-2-methylpyrimidine  (cytosol)

2. ATP:4-amino-2-methyl-5-phosphomethylpyrimidine phosphotransferase, EC 2.7.4.7
   ATP + 4-Amino-5-phosphomethyl-2-methylpyrimidine <=> ADP + 4-Amino-2-methyl-5-diphosphomethylpyrimidine  (cytosol)

3. 2-Methyl-4-amino-5-hydroxymethylpyrimidine-diphosphate:4-methyl-5-, EC 2.5.1.3
   H+ + 4-Methyl-5--2-phosphoethyl-thiazole + 4-Amino-2-methyl-5-diphosphomethylpyrimidine <=> PPi + Thiamine phosphate  (cytosol)

4. thiamin phosphatase, extracellular, EC 3.1.3.-, 3.1.3.2
   H2O + Thiamine phosphate => Phosphate + H+ + Thiamin  (cytosol)

5. ATP:thiamin pyrophosphotransferase, EC 2.7.6.2
   ATP + Thiamin => AMP + TPP  (cytosol)

6. Thiamin diphosphate phosphohydrolase, EC 3.6.1.15
   H2O + TPP => Phosphate + H+ + Thiamine phosphate  (cytosol)

7. ATP:thiamin pyrophosphotransferase, EC 2.7.4.15, 2.7.6.2
   ATP + TPP <=> ADP + Thiamin triphosphate  (cytosol)

8. ATP:4-methyl-5-(2-hydroxyethyl)-thiazole 2-phosphotransferase, EC 2.7.1.50
   ATP + 4-Methyl-5--2-hydroxyethyl-thiazole => ADP + 4-Methyl-5--2-phosphoethyl-thiazole  (cytosol)

9. 1-Deoxy-D-xylulose-5-phosphate pyruvate-lyase (carboxylating), EC 2.2.1.7
   Pyruvate + H+ + Glyceraldehyde3-phosphate => CO2 + 1-deoxy-D-xylulose5-phosphate  (cytosol)

10. L-cysteine:[ThiI] sulfurtransferase, EC 2.8.1.7
   L-Cysteine + C15811 <=> L-Alanine + C15812  (cytosol)

Subsystem: Thiamine metabolism